A KEGG organism pathway
Organism: Micromonospora sp. HM134 (Prokaryotes > Bacteria > Actinomycetota > Micromonospora)
Genes are placed on KEGG's reference pathway by orthology. The organism may not use every step.

Reaction sequence 1:
Step 1: D-Fructose 6-phosphate <=> D-Mannose 6-phosphate. D-Mannose 6-phosphate <=> D-Fructose 6-phosphate (R00772, EC 5.3.1.8). Catalysed by mannose-6-phosphate isomerase: manA (FJK98_05205); glucose/mannose-6-phosphate isomerase: FJK98_05195.
Step 2: D-Mannose 6-phosphate <=> D-Mannose 1-phosphate (R01818, EC 5.4.2.8). Catalysed by phosphomannomutase: FJK98_04345, FJK98_05185.
Step 3: D-Mannose 1-phosphate => GDP-mannose. GTP + D-Mannose 1-phosphate <=> Diphosphate + GDP-mannose (R00885, EC 2.7.7.13). Catalysed by mannose-1-phosphate guanylyltransferase: FJK98_05025.

Further reactions:
* GDP-mannose => GDP-4-dehydro-6-deoxy-D-mannose. GDP-mannose <=> GDP-4-dehydro-6-deoxy-D-mannose + H2O (R00888, EC 4.2.1.47). Catalysed by GDPmannose 4,6-dehydratase: gmd (FJK98_09910).
* D-Fructose => D-Fructose 6-phosphate. ATP + D-Fructose <=> ADP + D-Fructose 6-phosphate (R00760, EC 2.7.1.4). Catalysed by fructokinase: FJK98_22770.
* D-Fructose 6-phosphate => D-Fructose 1,6-bisphosphate. ATP + D-Fructose 6-phosphate <=> ADP + D-Fructose 1,6-bisphosphate (R00756, EC 2.7.1.11). Catalysed by ATP-dependent phosphofructokinase / diphosphate-dependent phosphofructokinase: FJK98_24060.
* D-Fructose 1,6-bisphosphate => D-Fructose 6-phosphate. D-Fructose 1,6-bisphosphate + H2O <=> D-Fructose 6-phosphate + Orthophosphate (R00762, EC 3.1.3.11). Catalysed by fructose-1,6-bisphosphatase II: glpX (FJK98_04630).
* D-Fructose 6-phosphate <=> D-Fructose 1,6-bisphosphate. Diphosphate + D-Fructose 6-phosphate <=> Orthophosphate + D-Fructose 1,6-bisphosphate (R00764, EC 2.7.1.90). Catalysed by ATP-dependent phosphofructokinase / diphosphate-dependent phosphofructokinase: FJK98_24060.
* D-Fructose 1,6-bisphosphate <=> D-Glyceraldehyde 3-phosphate. D-Fructose 1,6-bisphosphate <=> Glycerone phosphate + D-Glyceraldehyde 3-phosphate (R01068, EC 4.1.2.13). Catalysed by fructose-bisphosphate aldolase, class II: fbaA (FJK98_00830).
* D-Glyceraldehyde 3-phosphate <=> Glycerone phosphate (R01015, EC 5.3.1.1). Catalysed by triosephosphate isomerase (TIM): FJK98_23070.
* D-Fructose 1-phosphate <=> Glycerone phosphate + D-Glyceraldehyde (R02568, EC 4.1.2.13). Catalysed by fructose-bisphosphate aldolase, class II: fbaA.
* 1,4-beta-D-Mannan => D-Mannose. 1,4-beta-D-Mannan + (n-1) H2O <=> n D-Mannose (R01332, EC 3.2.1.78). Catalysed by mannan endo-1,4-beta-mannosidase: FJK98_08930.
* alpha-D-Glucose <=> D-Fructose (R00878, EC 5.3.1.5). Catalysed by xylose isomerase: FJK98_26625.
* D-Sorbitol => alpha-D-Glucose. D-Sorbitol + Oxygen <=> alpha-D-Glucose + Hydrogen peroxide (R11620, EC 1.1.3.41). Catalysed by alditol oxidase: FJK98_25225.
* D-Allose 6-phosphate <=> D-Allulose 6-phosphate (R09030, EC 5.3.1.6). Catalysed by ribose 5-phosphate isomerase B: FJK98_26125.
* L-Fucose => L-Fucono-1,5-lactone. L-Fucose + NAD+ <=> L-Fucono-1,5-lactone + NADH + H+ (R08926, EC 1.1.1.122). Catalysed by D-threo-aldose 1-dehydrogenase: FJK98_14920.
* L-Fucono-1,5-lactone => L-Fuconate. L-Fucono-1,5-lactone + H2O <=> L-Fuconate (R10689, EC 3.1.1.120). Catalysed by L-fucono-1,5-lactonase: FJK98_14915, FJK98_13415, FJK98_13580.
* L-Fuconate => 2-Dehydro-3-deoxy-L-fuconate. L-Fuconate <=> 2-Dehydro-3-deoxy-L-fuconate + H2O (R03688, EC 4.2.1.68). Catalysed by L-fuconate dehydratase: FJK98_13420, FJK98_16035.

The pathway described above: Fructose and mannose metabolism - Micromonospora sp. HM134
KEGG pathway mich00051
Class: Metabolism > Carbohydrate metabolism

Modules complete in this genome:
* GDP-Man biosynthesis, Fru-6P => GDP-Man (M01000)
